MapMan bin: Amino acid metabolism > degradation > branched-chain amino acid > isovaleryl-CoA-dehydrogenase (IVDH)
Species: Amborella trichopoda
Database: MapMan bin assignment (PLAZA 5.0)
Identifier: 4.2.7.3
Parent bin: Amino acid metabolism > degradation > branched-chain amino acid

Genes assigned to this bin (1):
- ATR0314G031
